Organism: Atopostipes suicloacalis DSM 15692. Proteins placed by automatic annotation (unreviewed entries).

Member: anhydro-N-acetylmuramic acid kinase (EC 2.7.1.170). Genes: anmK (SAMN02745249_01351, A0A1M4X5E9)
  1,6-anhydro-N-acetyl-beta-muramate + ATP + H2O = N-acetyl-D-muramate 6-phosphate + ADP + H(+) [RHEA:24952]

Pathway: 1,6-anhydro-N-acetylmuramate degradation (amino-sugar metabolism) in Atopostipes suicloacalis DSM 15692.
